Phenylalanine, tyrosine and tryptophan biosynthesis in Mesorhizobium amorphae CCNWGS0123
Subsystem of KBase model GCF_001686985.1, a genome-scale metabolic model of Mesorhizobium amorphae CCNWGS0123. It holds 19 reactions and 23 genes.
The model file names no subsystems; reactions are grouped by the subsystem or pathway that their identifiers have in BiGG, VMH, KEGG or MetaCyc, so a group may be only a fragment of its pathway.

- ATP + Shikimate <-> ADP + H+ + 3-phosphoshikimate in the cytosol. ATP:shikimate 3-phosphotransferase (EC 2.7.1.71), encoded by A6B35_RS00810 and A6B35_RS32225 and A6B35_RS30900 and A6B35_RS32915.
- Phosphoenolpyruvate + 3-phosphoshikimate <-> Phosphate + 5-O--1-Carboxyvinyl-3-phosphoshikimate in the cytosol. Phosphoenolpyruvate:3-phosphoshikimate 5-O-(1-carboxyvinyl)-transferase (EC 2.5.1.19), encoded by A6B35_RS06340.
- 5-O--1-Carboxyvinyl-3-phosphoshikimate -> Phosphate + Chorismate in the cytosol. 5-O-(1-Carboxyvinyl)-3-phosphoshikimate phosphate-lyase (chorismate-forming) (EC 4.2.3.5), encoded by A6B35_RS11785.
- L-Glutamine + Chorismate -> Pyruvate + L-Glutamate + H+ + Anthranilate in the cytosol. Chorismate pyruvate-lyase (amino-accepting) (EC 4.1.3.27), encoded by A6B35_RS26815.
- Anthranilate + PRPP -> PPi + H+ + N-5-phosphoribosyl-anthranilate in the cytosol. N-(5-Phospho-D-ribosyl)anthranilate:pyrophosphate phosphoribosyl-transferase (EC 2.4.2.18), encoded by A6B35_RS18910.
- N-5-phosphoribosyl-anthranilate <-> 1-(2-carboxyphenylamino)-1-deoxyribulose 5-phosphate in the cytosol. N-(5-Phospho-beta-D-ribosyl)anthranilate ketol-isomerase (EC 5.3.1.24), encoded by A6B35_RS04925.
- H+ + 1-(2-carboxyphenylamino)-1-deoxyribulose 5-phosphate -> H2O + CO2 + Indoleglycerol phosphate in the cytosol. 1-(2-Carboxyphenylamino)-1-deoxy-D-ribulose-5-phosphate carboxy-lyase(cyclizing) (EC 4.1.1.48), encoded by A6B35_RS18905.
- Indoleglycerol phosphate <-> Glyceraldehyde3-phosphate + indol in the cytosol. (1S,2R)-1-C-(indol-3-yl)glycerol 3-phosphate D-glyceraldehyde-3-phosphate-lyase (EC 4.1.2.8, 4.2.1.20), encoded by A6B35_RS04930 and A6B35_RS04935.
- L-Serine + indol -> H2O + L-Tryptophan in the cytosol. L-serine hydro-lyase (adding indole; L-tryptophan-forming) (EC 4.2.1.122, 4.2.1.20), encoded by A6B35_RS04930 and A6B35_RS04935.
- NH3 + Chorismate -> H2O + Pyruvate + H+ + Anthranilate in the cytosol. chorismate pyruvate-lyase (amino-accepting; anthranilate-forming) (EC 4.1.3.27), encoded by A6B35_RS26815.
- Chorismate -> Prephenate in the cytosol. Chorismate pyruvatemutase (EC 5.4.99.5), no gene assigned.
- NAD + Prephenate -> NADH + CO2 + p-hydroxyphenylpyruvate in the cytosol. Prephenate:NAD+ oxidoreductase(decarboxylating) (EC 1.3.1.12), encoded by A6B35_RS00660.
- NADP + Prephenate -> NADPH + CO2 + p-hydroxyphenylpyruvate in the cytosol. Prephenate:NADP+ oxidoreductase(decarboxylating) (EC 1.3.1.13), encoded by A6B35_RS00660.
- H+ + Prephenate -> H2O + CO2 + Phenylpyruvate in the cytosol. prephenate hydro-lyase (decarboxylating; phenylpyruvate-forming) (EC 4.2.1.51, 4.2.1.91), encoded by A6B35_RS07415.
- Oxaloacetate + Pretyrosine <-> L-Aspartate + Prephenate in the cytosol. L-arogenate:2-oxoglutarate aminotransferase (EC 2.6.1.57, 2.6.1.78), encoded by A6B35_RS10555 and A6B35_RS00665 and A6B35_RS12855.
- NADP + Shikimate <-> NADPH + H+ + 3-Dehydroshikimate in the cytosol. Shikimate:NADP+ 3-oxidoreductase (EC 1.1.1.25, 1.1.1.282), encoded by A6B35_RS03890 or A6B35_RS12320.
- H2O + Phosphoenolpyruvate + D-Erythrose4-phosphate -> Phosphate + DAHP in the cytosol. Phosphoenolpyruvate:D-erythrose-4-phosphate C-(1-carboxyvinyl)transferase (phosphate hydrolysing, 2-carboxy-2-oxoethyl-forming) (EC 2.5.1.54, 4.1.2.15), encoded by A6B35_RS20590 and A6B35_RS05185.
- DAHP -> Phosphate + 5-Dehydroquinate in the cytosol. 2-Dehydro-3-deoxy-D-arabino-heptonate 7-phosphate phosphate-lyase (cyclyzing) (EC 4.2.3.4), encoded by A6B35_RS00805.
- 5-Dehydroquinate -> H2O + 3-Dehydroshikimate in the cytosol. 3-Dehydroquinate hydro-lyase (EC 4.2.1.10), encoded by A6B35_RS20225.

Genes: A6B35_RS04930, A6B35_RS04935, A6B35_RS00810, A6B35_RS32225, A6B35_RS30900, A6B35_RS32915, A6B35_RS00660, A6B35_RS00805, A6B35_RS26815, A6B35_RS03890, A6B35_RS12320, A6B35_RS07415, A6B35_RS11785, A6B35_RS10555, A6B35_RS00665, A6B35_RS12855, A6B35_RS04925, A6B35_RS18910, A6B35_RS06340, A6B35_RS20225, A6B35_RS20590, A6B35_RS05185, A6B35_RS18905